Glyoxylate and dicarboxylate metabolism - Plasmodium malariae
KEGG pathway pmal00630
Organism: Plasmodium malariae (Eukaryotes > Protists > Alveolates > Apicomplexans)
Projected from a reference pathway through KEGG orthologs, so not all of it need apply to this organism.
Class: Metabolism > Carbohydrate metabolism

[Reactions]
- Acetyl-CoA => Acetoacetyl-CoA. 2 Acetyl-CoA <=> CoA + Acetoacetyl-CoA (R00238, EC 2.3.1.9). Catalysed by acetyl-CoA C-acetyltransferase: PMUG01_12066100.
- Glycine => L-Serine. 5,10-Methylenetetrahydrofolate + Glycine + H2O <=> Tetrahydrofolate + L-Serine (R00945, EC 2.1.2.1). Catalysed by glycine hydroxymethyltransferase: PMUG01_14069800.
- Glycine => Ammonia. Glycine + Tetrahydrofolate + NAD+ <=> 5,10-Methylenetetrahydrofolate + Ammonia + CO2 + NADH + H+ (R01221, EC 1.4.1.27). Catalysed by dihydrolipoyl dehydrogenase: aLipDH (PMUG01_05030800), LPD1 (PMUG01_14066500); glycine cleavage system T protein (aminomethyltransferase): GCVT (PMUG01_11020700); glycine cleavage system H protein: GCVH (PMUG01_09042100).
- Acetyl-CoA + Oxaloacetate <=> Citrate. Citrate + CoA <=> Acetyl-CoA + H2O + Oxaloacetate (R00351, EC 2.3.3.1). Catalysed by citrate synthase: CS (PMUG01_10033700).
- Citrate <=> cis-Aconitate. Citrate <=> cis-Aconitate + H2O (R01325, EC 4.2.1.3). Catalysed by aconitate hydratase: IRP (PMUG01_12022800).
- cis-Aconitate <=> Isocitrate. Isocitrate <=> cis-Aconitate + H2O (R01900, EC 4.2.1.3). Catalysed by aconitate hydratase: IRP.
- L-Glutamate => L-Glutamine. ATP + L-Glutamate + Ammonia <=> ADP + Orthophosphate + L-Glutamine (R00253, EC 6.3.1.2). Catalysed by glutamine synthetase: PMUG01_07034100.
- Acetate => Acetyl-CoA. ATP + Acetate + CoA <=> AMP + Diphosphate + Acetyl-CoA (R00235, EC 6.2.1.1). Catalysed by acetyl-CoA synthetase: ACS (PMUG01_11035800).
